Glycerophospholipid metabolism in Rubneribacter badeniensis
Subsystem of 2070688.3 (emmamglass/ProbioticsAndWomensHealth), a genome-scale metabolic model of Rubneribacter badeniensis. It holds 13 reactions and 10 genes.
The model file names no subsystems; reactions are grouped by the subsystem or pathway that their identifiers have in BiGG, VMH, KEGG or MetaCyc, so a group may be only a fragment of its pathway.
The model names genes by KEGG entries, such as xph:XppCFBP6546_13635. These are probably homologs, not this organism's own genes.

1. cardiolipin synthase (rxn07267_c), EC 2.7.8.-
   2 Phosphatidylglycerol <=> Glycerol + Cardiolipin  (cytosol)
   Genes: xph:XppCFBP6546_13635 or caba:SBC2_45820

2. Cdp-Diacylglycerol:Phosphatidylglycerol 3-Phosphatidyltransferase (rxn06081_c), EC 2.7.8.-
   CDP-diacylglycerol + Phosphatidylglycerol <=> Cardiolipin + CMP + H+  (cytosol)
   Genes: ele:Elen_1576

3. L-2-Lysophosphatidylethanolamine aldehydohydrolase (rxn02450_c), EC 3.1.1.5
   L-1-Lysophosphatidylethanolamine + H2O <=> Carboxylic acid + Glycerophosphoethanolamine + H+  (cytosol)
   Genes: aym:YM304_37040

4. 1-Acyl-sn-glycero-3-phosphoethanolamine aldehydohydrolase (rxn06375_c), EC 3.1.1.5
   L-2-Lysophosphatidylethanolamine + H2O <=> Carboxylic acid + H+ + Glycerophosphoethanolamine  (cytosol)
   Genes: aym:YM304_37040

5. 2-Lysophosphatidylcholine Acylhydrolase (rxn15666_c), EC 3.1.1.5
   2-Lysolecithin + H2O <=> Carboxylic acid + H+ + Glycerophosphocholine  (cytosol)
   Genes: aym:YM304_37040

6. 2-Acyl-sn-glycero-3-phosphocholine acylhydrolase (rxn15365_c), EC 3.1.1.5
   3-Lysolecithin + H2O <=> Glycerophosphocholine + Fatty acid + H+  (cytosol)
   Genes: aym:YM304_37040

7. Phsophatidyl-L-serine carboxy-lyase (rxn06090_c), EC 4.1.1.65
   ps_BS + H+ <=> Phosphatidylethanolamine + CO2  (cytosol)
   Genes: lbl:LBL_1850 or lwl:FHG68_12300 or lst:LSS_02669

8. Phosphatidylethanolamine phosphatidohydrolase (rxn06086_c), EC 3.1.4.4
   H2O + Phosphatidylethanolamine <=> H+ + Aminoethanol + 1,2-diacyl-sn-glycerol 3-phosphate  (cytosol)
   Genes: sva:SVA_2285

9. CTP:phosphatidate cytidyltransferase (rxn06043_c), EC 2.7.7.41
   CTP + 1,2-diacyl-sn-glycerol 3-phosphate <=> CDP-diacylglycerol + PPi  (cytosol)
   Genes: ele:Elen_2470

10. Phosphatidylcholine phosphatidohydrolase (rxn05963_c), EC 3.1.4.4
   Lecithin + H2O <=> Choline + H+ + 1,2-diacyl-sn-glycerol 3-phosphate  (cytosol)
   Genes: sva:SVA_2285

11. 1.1.1.8-RXN (rxn37873_c), EC 1.1.1.94
   NAD + Glycerol-3-phosphate <=> NADH + H+ + Glycerone-phosphate  (cytosol)
   Genes: eyy:EGYY_17580

12. Glycerol-3-Phosphate Dehydrogenase (Nad(P)+)-(Nadp) (rxn31786_c), EC 1.1.1.94
   NADP + Glycerol-3-phosphate <=> NADPH + H+ + Glycerone-phosphate  (cytosol)
   Genes: eyy:EGYY_17580

13. CTP:sn-glycerol-3-phosphate cytidylyltransferase (rxn00621_c), EC 2.7.7.39
   CTP + Glycerol-3-phosphate <=> PPi + CDPglycerol  (cytosol)

Genes: xph:XppCFBP6546_13635, caba:SBC2_45820, aym:YM304_37040, lbl:LBL_1850, lwl:FHG68_12300, lst:LSS_02669, ele:Elen_2470, ele:Elen_1576, sva:SVA_2285, eyy:EGYY_17580